Carbohydrate metabolism > starch metabolism > degradation > phosphorylation
Trochodendron aralioides, MapMan bin assignment (PLAZA 5.0)

Identifier: 3.2.3.1
Parent bin: Carbohydrate metabolism > starch metabolism > degradation
Child terms with annotated genes: Carbohydrate metabolism > starch metabolism > degradation > phosphorylation > glucan, water dikinase (GWD) (2); Carbohydrate metabolism > starch metabolism > degradation > phosphorylation > phosphoglucan, water dikinase (PWD) (1); Carbohydrate metabolism > starch metabolism > degradation > phosphorylation > dikinase regulator (ESV1) (3)

Carbohydrate metabolism > starch metabolism > degradation > phosphorylation > glucan, water dikinase (GWD) (2):
TAR622G0036, TAR374G1700

Carbohydrate metabolism > starch metabolism > degradation > phosphorylation > phosphoglucan, water dikinase (PWD) (1):
- TAR362G0786

Carbohydrate metabolism > starch metabolism > degradation > phosphorylation > dikinase regulator (ESV1) (3):
TAR381G0464, TAR376G0430, TAR625G0334
